Homologous recombination - Serratia entomophila
KEGG pathway senp03440
Organism: Serratia entomophila (Prokaryotes > Bacteria > Enterobacteria > Serratia)
Derived from the reference map by orthology, which does not show that the pathway is active here.
Only part of this genome's gene assignments is listed here.
Class: Genetic Information Processing > Replication and repair

Homologous recombination (HR) is essential for the accurate repair of DNA double-strand breaks (DSBs), potentially lethal lesions. HR takes place in the late S-G2 phase of the cell cycle and involves the generation of a single-stranded region of DNA, followed by strand invasion, formation of a Holliday junction, DNA synthesis using the intact strand as a template, branch migration and resolution. It is investigated that RecA/Rad51 family proteins play a central role. The breast cancer susceptibility protein Brca2 and the RecQ helicase BLM (Bloom syndrome mutated) are tumor suppressors that maintain genome integrity, at least in part, through HR.

Genes
  pnp (KHA73_01905): polyribonucleotide nucleotidyltransferase [K00962; EC 2.7.7.8]
  ruvC (KHA73_13725): crossover junction endodeoxyribonuclease RuvC [K01159; EC 3.1.21.10]
  dnaB (KHA73_21530): replicative DNA helicase [K02314; EC 5.6.2.3]
  dnaG (KHA73_20750): DNA primase [K02316; EC 2.7.7.101]
  polA (KHA73_23330): DNA polymerase I [K02335; EC 2.7.7.7]
  dnaE (KHA73_18940): DNA polymerase III subunit alpha [K02337; EC 2.7.7.7]
  dnaN (KHA73_23035): DNA polymerase III subunit beta [K02338; EC 2.7.7.7]
  KHA73_02195: DNA polymerase III subunit chi [K02339; EC 2.7.7.7]
  holA (KHA73_06210): DNA polymerase III subunit delta [K02340; EC 2.7.7.7]
  holB (KHA73_09575): DNA polymerase III subunit delta' [K02341; EC 2.7.7.7]
  dnaQ (KHA73_04000): DNA polymerase III subunit epsilon [K02342; EC 2.7.7.7]
  dnaX (KHA73_05535): DNA polymerase III subunit gamma/tau [K02343; EC 2.7.7.7]
  KHA73_05740: DNA polymerase III subunit theta [K02345; EC 2.7.7.7]
  priB (KHA73_01665): primosomal replication protein N [K02686]
  ssb (KHA73_04825): single-strand DNA-binding protein [K03111]
  ssb (KHA73_05790): single-strand DNA-binding protein [K03111]
  ssb1 (KHA73_21480): single-strand DNA-binding protein [K03111]
  sbcC (KHA73_04655): DNA repair protein SbcC/Rad50 [K03546]
  sbcD (KHA73_04660): DNA repair protein SbcD/Mre11 [K03547]
  ruvB (KHA73_13715): holliday junction DNA helicase RuvB [K03551; EC 5.6.2.4]
  recA (KHA73_03765): recombination protein RecA [K03553]
  recX (KHA73_03770): regulatory protein [K03565]
  recD (KHA73_19155): exodeoxyribonuclease V alpha subunit [K03581; EC 3.1.11.5]
  recB (KHA73_19160): exodeoxyribonuclease V beta subunit [K03582; EC 3.1.11.5]
  recC (KHA73_19170): exodeoxyribonuclease V gamma subunit [K03583; EC 3.1.11.5]
  recO (KHA73_18380): DNA repair protein RecO (recombination protein O) [K03584]
  recF (KHA73_23030): DNA replication and repair protein RecF [K03629]
  recN (KHA73_18475): DNA repair protein RecN (Recombination protein N) [K03631]
  recQ (KHA73_22355): ATP-dependent DNA helicase RecQ [K03654; EC 5.6.2.4]
  recG (KHA73_23410): ATP-dependent DNA helicase RecG [K03655; EC 5.6.2.4]
  uvrD (KHA73_22390): ATP-dependent DNA helicase UvrD/PcrA/SRS2 [K03657; EC 5.6.2.4]
  priA (KHA73_23755): primosomal protein N' (replication factor Y) (superfamily II helicase) [K04066; EC 5.6.2.4]
  recR (KHA73_05545): recombination protein RecR [K06187]
  recJ (KHA73_19550): single-stranded-DNA-specific exonuclease [K07462; EC 3.1.-.-]
